# beta-Alanine metabolism - Agarivorans sp. OAG1
KEGG pathway agar00410
Organism: Agarivorans sp. OAG1 (Prokaryotes > Bacteria > other Gammaproteobacteria > Agarivorans)
Genes are placed on KEGG's reference pathway by orthology. The organism may not use every step.
Class: Metabolism > Metabolism of other amino acids

Pyrimidine degradation, uracil => beta-alanine, thymine => 3-aminoisobutanoate (module M00046, complete in this genome)
1) Uracil <=> 5,6-Dihydrouracil. 5,6-Dihydrouracil + NAD+ <=> Uracil + NADH + H+ (R00977, EC 1.3.1.1). Catalysed by dihydropyrimidine dehydrogenase (NAD+) subunit PreT: OAG1_07820; dihydropyrimidine dehydrogenase (NAD+) subunit PreA: OAG1_07830.
2) 5,6-Dihydrouracil <=> 3-Ureidopropionate. 5,6-Dihydrouracil + H2O <=> 3-Ureidopropionate (R02269, EC 3.5.2.2). Catalysed by dihydropyrimidinase: dht (OAG1_07790).
3) 3-Ureidopropionate <=> beta-Alanine. 3-Ureidopropionate + H2O <=> beta-Alanine + CO2 + Ammonia (R00905, EC 3.5.1.6). Catalysed by beta-ureidopropionase / N-carbamoyl-L-amino-acid hydrolase: OAG1_07800.
4) New starting compound: Thymine => (R)-5,6-Dihydrothymine. (R)-5,6-Dihydrothymine + NAD+ <=> Thymine + NADH + H+ (R11026, EC 1.3.1.1). Catalysed by dihydropyrimidine dehydrogenase (NAD+) subunit PreT: OAG1_07820; dihydropyrimidine dehydrogenase (NAD+) subunit PreA: OAG1_07830.
5) (R)-5,6-Dihydrothymine => (R)-3-Ureidoisobutyrate. (R)-5,6-Dihydrothymine + H2O <=> (R)-3-Ureidoisobutyrate (R03055, EC 3.5.2.2). Catalysed by dihydropyrimidinase: dht.
6) (R)-3-Ureidoisobutyrate => (R)-3-Amino-2-methylpropanoate. (R)-3-Ureidoisobutyrate + H2O <=> (R)-3-Amino-2-methylpropanoate + CO2 + Ammonia (R04666, EC 3.5.1.6). Catalysed by beta-ureidopropionase / N-carbamoyl-L-amino-acid hydrolase: OAG1_07800.

Further reactions
- Propenoyl-CoA <=> 3-Hydroxypropionyl-CoA. 3-Hydroxypropionyl-CoA <=> Propenoyl-CoA + H2O (R03045, EC 4.2.1.17). Catalysed by 3-hydroxyacyl-CoA dehydrogenase / enoyl-CoA hydratase / 3-hydroxybutyryl-CoA epimerase: fadJ (OAG1_16570); 3-hydroxyacyl-CoA dehydrogenase / enoyl-CoA hydratase / 3-hydroxybutyryl-CoA epimerase / enoyl-CoA isomerase: fadB (OAG1_00190).
- 3-Oxopropanoate => Acetyl-CoA. 3-Oxopropanoate + CoA + NAD+ <=> Acetyl-CoA + CO2 + NADH + H+ (R00705, EC 1.2.1.18, 1.2.1.27). Catalysed by malonate-semialdehyde dehydrogenase (acetylating) / methylmalonate-semialdehyde dehydrogenase: mmsA1 (OAG1_00250).
- 3-Oxopropanoate => Acetyl-CoA. 3-Oxopropanoate + CoA + NADP+ <=> Acetyl-CoA + CO2 + NADPH + H+ (R00706, EC 1.2.1.18). Catalysed by malonate-semialdehyde dehydrogenase (acetylating) / methylmalonate-semialdehyde dehydrogenase: mmsA1.
- 3-Oxopropanoate <=> beta-Alanine. L-Alanine + 3-Oxopropanoate <=> Pyruvate + beta-Alanine (R00907, EC 2.6.1.18). Catalysed by beta-alanine--pyruvate transaminase: OAG1_00260.
- beta-Alanine <=> 3-Oxopropanoate. beta-Alanine + 2-Oxoglutarate <=> 3-Oxopropanoate + L-Glutamate (R00908, EC 2.6.1.19). Catalysed by 4-aminobutyrate aminotransferase / (S)-3-amino-2-methylpropionate transaminase / 5-aminovalerate transaminase: OAG1_19870.
- beta-Alanine => Pantothenate. ATP + (R)-Pantoate + beta-Alanine <=> AMP + Diphosphate + Pantothenate (R02473, EC 6.3.2.1). Catalysed by pantoate--beta-alanine ligase: panC (OAG1_06100).
- L-Aspartate => beta-Alanine. L-Aspartate <=> beta-Alanine + CO2 (R00489, EC 4.1.1.11, 4.1.1.15). Catalysed by aspartate 1-decarboxylase: panD (OAG1_06090); glutamate decarboxylase: OAG1_19150.

Modules complete in this genome
- Pyrimidine degradation, uracil => beta-alanine, thymine => 3-aminoisobutanoate (M00046)
